Path2Models BMID000000140280: Vitamin B6 metabolism
Organism: Mycobacterium intracellulare MOTT-64
8 reactions and 5 genes.
The model assigns no subsystems; reactions are grouped by the KEGG pathway of their KEGG reaction, so a group may be only a fragment of its pathway. Arrows are two-way because the pipeline did not curate directions.

1. Pyridoxamine:oxygen oxidoreductase (deaminating), EC 1.4.3.5
   H2O + dioxygen + pyridoxaminium(1+) <-> NH4(+) + hydrogen peroxide + pyridoxal  (intracellular)
   Genes: pdxH

2. Pyridoxamine-5'-phosphate:oxygen oxidoreductase (deaminating), EC 1.4.3.5
   H2O + pyridoxamine 5'-phosphate(1-) + dioxygen <-> NH4(+) + pyridoxal 5'-phosphate + hydrogen peroxide  (intracellular)
   Genes: pdxH

3. Pyridoxal 5-phosphate synthase, EC 4.3.3.6
   H(+) + pyridoxal 5'-phosphate + 3 H2O + L-glutamate + phosphate <-> D-ribulose 5-phosphate(2-) + L-glutamine zwitterion + D-glyceraldehyde 3-phosphate  (intracellular)
   Genes: pdxT or pdxS

4. Pyridoxine 5-phosphate:oxygen oxidoreductase, EC 1.4.3.5
   dioxygen + pyridoxine 5'-phosphate(2-) <-> pyridoxal 5'-phosphate + hydrogen peroxide  (intracellular)
   Genes: pdxH

5. Pyridoxine:oxygen oxidoreductase (deaminating), EC 1.1.3.12, 1.4.3.5
   dioxygen + pyridoxine <-> hydrogen peroxide + pyridoxal  (intracellular)
   Genes: pdxH

6. Pyridoxine:NADP+ 4-oxidoreductase, EC 1.1.1.65
   H(+) + pyridoxal + NADPH <-> pyridoxine + NADP(+)  (intracellular)
   Genes: pdxH

7. O-Phospho-4-hydroxy-L-threonine phospho-lyase (adding water), EC 4.2.3.1
   H2O + 4-(phosphonooxy)-L-threonine <-> 4-hydroxy-L-threonine + phosphate  (intracellular)
   Genes: thrC

8. O-Phospho-4-hydroxy-L-threonine:2-oxoglutarate aminotransferase, EC 2.6.1.52
   2-oxoglutarate + 4-(phosphonooxy)-L-threonine <-> (R)-3-hydroxy-2-oxo-4-(phosphonatoooxy)butanoate + L-glutamate  (intracellular)
   Genes: serC